Chorismate biosynthesis in Pontibacter ramchanderi

Class: Metabolic intermediate biosynthesis. Proteins placed by automatic annotation (unreviewed entries).

Sub-pathway: chorismate from D-erythrose 4-phosphate and phosphoenolpyruvate
Step 3 of 7: 3-dehydroquinate dehydratase (EC 4.2.1.10). Genes: aroQ (BD749_1493, A0A2N3UAH8)
  3-dehydroquinate = 3-dehydroshikimate + H2O [RHEA:21096]
Step 5 of 7: shikimate kinase (EC 2.7.1.71). Genes: aroK (BD749_2111, A0A2N3UCA1)
  shikimate + ATP = 3-phosphoshikimate + ADP + H(+) [RHEA:13121]
Step 6 of 7: 3-phosphoshikimate 1-carboxyvinyltransferase (EC 2.5.1.19). Genes: aroA (BD749_3177, A0A2N3U9B5)
  3-phosphoshikimate + phosphoenolpyruvate = 5-O-(1-carboxyvinyl)-3-phosphoshikimate + phosphate [RHEA:21256]
Step 7 of 7: chorismate synthase (EC 4.2.3.5). Genes: aroC (BD749_1780, A0A2N3UB83)
  5-O-(1-carboxyvinyl)-3-phosphoshikimate = chorismate + phosphate [RHEA:21020]
